EMBL GEMs Pseudonocardia ammonioxydans CGMCC 4 1877: Membrane Lipid Metabolism
Organism: Pseudonocardia ammonioxydans CGMCC 4 1877
50 reactions and 32 genes.
The model file names no subsystems; reactions are grouped by the subsystem or pathway that their identifiers have in BiGG, VMH, KEGG or MetaCyc, so a group may be only a fragment of its pathway.

1. Acyl-CoA dehydrogenase (butanoyl-CoA), EC 1.3.99.3
   Butanoyl-CoA + Flavin adenine dinucleotide oxidized <-> Crotonoyl-CoA + Flavin adenine dinucleotide reduced  (cytosol)
   Genes: WP_093338833.1 or WP_093341732.1 or WP_093342954.1 or WP_093343083.1 or WP_093345450.1 or WP_093346371.1 or WP_093349642.1 or WP_093356108.1

2. 3-hydroxyacyl-CoA dehydratase (3-hydroxybutanoyl-CoA), EC 4.2.1.55
   (S)-3-Hydroxybutanoyl-CoA <-> Crotonoyl-CoA + H2O  (cytosol)
   Genes: WP_093336311.1 or WP_093340277.1 or WP_093341379.1 or WP_093344215.1 or WP_093345443.1 or WP_093345470.1 or WP_093345502.1 or WP_093353269.1

3. Acyl-CoA dehydrogenase (hexanoyl-CoA), EC 1.3.99.3
   Flavin adenine dinucleotide oxidized + Hexanoyl-CoA (n-C6:0CoA) <-> Flavin adenine dinucleotide reduced + Trans-Hex-2-enoyl-CoA  (cytosol)
   Genes: WP_093338833.1 or WP_093341732.1 or WP_093342954.1 or WP_093343083.1 or WP_093345450.1 or WP_093346371.1 or WP_093349642.1 or WP_093356108.1

4. 3-hydroxyacyl-CoA dehydratase (3-hydroxyhexanoyl-CoA), EC 4.2.1.74
   (S)-3-Hydroxyhexanoyl-CoA <-> H2O + Trans-Hex-2-enoyl-CoA  (cytosol)
   Genes: WP_093336311.1 or WP_093340277.1 or WP_093341379.1 or WP_093344215.1 or WP_093345443.1 or WP_093345470.1 or WP_093345502.1 or WP_093353269.1

5. Acyl-CoA dehydrogenase (octanoyl-CoA), EC 1.3.99.3
   Flavin adenine dinucleotide oxidized + Octanoyl-CoA (n-C8:0CoA) <-> Flavin adenine dinucleotide reduced + Trans-Oct-2-enoyl-CoA  (cytosol)
   Genes: WP_093338833.1 or WP_093341732.1 or WP_093342954.1 or WP_093343083.1 or WP_093345450.1 or WP_093346371.1 or WP_093349642.1 or WP_093356108.1

6. 3-hydroxyacyl-CoA dehydratase (3-hydroxyoctanoyl-CoA), EC 4.2.1.74
   (S)-3-Hydroxyoctanoyl-CoA <-> H2O + Trans-Oct-2-enoyl-CoA  (cytosol)
   Genes: WP_093336311.1 or WP_093340277.1 or WP_093341379.1 or WP_093344215.1 or WP_093345443.1 or WP_093345470.1 or WP_093345502.1 or WP_093353269.1

7. Acyl-CoA dehydrogenase (dodecanoyl-CoA), EC 1.3.99.3
   Dodecanoyl-CoA (n-C12:0CoA) + Flavin adenine dinucleotide oxidized -> Trans-Dodec-2-enoyl-CoA + Flavin adenine dinucleotide reduced  (cytosol)
   Genes: WP_093338833.1 or WP_093341732.1 or WP_093342954.1 or WP_093343083.1 or WP_093345450.1 or WP_093346371.1 or WP_093349642.1 or WP_093356108.1

8. 3-hydroxyacyl-CoA dehydratase (3-hydroxydodecanoyl-CoA), EC 4.2.1.74
   (S)-3-Hydroxydodecanoyl-CoA <-> Trans-Dodec-2-enoyl-CoA + H2O  (cytosol)
   Genes: WP_093336311.1 or WP_093340277.1 or WP_093341379.1 or WP_093344215.1 or WP_093345443.1 or WP_093345470.1 or WP_093345502.1 or WP_093353269.1

9. Acyl-CoA dehydrogenase (tetradecanoyl-CoA), EC 1.3.99.3
   Flavin adenine dinucleotide oxidized + Tetradecanoyl-CoA (n-C14:0CoA) <-> Flavin adenine dinucleotide reduced + Trans-Tetradec-2-enoyl-CoA  (cytosol)
   Genes: WP_093338833.1 or WP_093341732.1 or WP_093342954.1 or WP_093343083.1 or WP_093345450.1 or WP_093346371.1 or WP_093349642.1 or WP_093356108.1

10. 3-cis-2-trans-enoyl-CoA isomerase, EC 5.3.3.8
   Tetradecenoyl-CoA (n-C14:1CoA) <-> Trans-Tetradec-2-enoyl-CoA  (cytosol)
   Genes: WP_093336311.1 or WP_093341379.1 or WP_093344215.1 or WP_093345443.1 or WP_093345470.1 or WP_093345502.1 or WP_093353269.1

11. 3-hydroxyacyl-CoA dehydratase (3-hydroxytetradecanoyl-CoA), EC 4.2.1.74
   (S)-3-Hydroxytetradecanoyl-CoA <-> H2O + Trans-Tetradec-2-enoyl-CoA  (cytosol)
   Genes: WP_093336311.1 or WP_093340277.1 or WP_093341379.1 or WP_093344215.1 or WP_093345443.1 or WP_093345470.1 or WP_093345502.1 or WP_093353269.1

12. Acyl-CoA dehydrogenase (octadecanoyl-CoA)
   Flavin adenine dinucleotide oxidized + Stearoyl-CoA (n-C18:0CoA) <-> Flavin adenine dinucleotide reduced + Trans-Octadec-2-enoyl-CoA  (cytosol)
   Genes: WP_093338833.1 or WP_093341732.1 or WP_093342954.1 or WP_093343083.1 or WP_093345450.1 or WP_093346371.1 or WP_093349642.1 or WP_093356108.1

13. 3-cis-2-trans-enoyl-CoA isomerase, EC 5.3.3.8
   Octadecenoyl-CoA (n-C18:1CoA) <-> Trans-Octadec-2-enoyl-CoA  (cytosol)
   Genes: WP_093336311.1 or WP_093341379.1 or WP_093344215.1 or WP_093345443.1 or WP_093345470.1 or WP_093345502.1 or WP_093353269.1

14. 3-hydroxyacyl-CoA dehydratase (3-hydroxyoctadecanoyl-CoA), EC 4.2.1.134
   (S)-3-Hydroxyoctadecanoyl-CoA <-> H2O + Trans-Octadec-2-enoyl-CoA  (cytosol)
   Genes: WP_093336311.1 or WP_093340277.1 or WP_093341379.1 or WP_093344215.1 or WP_093345443.1 or WP_093345470.1 or WP_093345502.1 or WP_093353269.1

15. 3-cis-2-trans-enoyl-CoA isomerase, EC 5.3.3.8
   Hexadecenoyl-CoA (n-C16:1CoA) <-> Trans-Hexadec-2-enoyl-CoA  (cytosol)
   Genes: WP_093336311.1 or WP_093341379.1 or WP_093344215.1 or WP_093345443.1 or WP_093345470.1 or WP_093345502.1 or WP_093353269.1

16. Acyl-CoA dehydrogenase (hexadecanoyl-CoA), EC 1.3.99.3
   Flavin adenine dinucleotide oxidized + Palmitoyl-CoA (n-C16:0CoA) <-> Flavin adenine dinucleotide reduced + Trans-Hexadec-2-enoyl-CoA  (cytosol)
   Genes: WP_093338833.1 or WP_093341732.1 or WP_093342954.1 or WP_093343083.1 or WP_093345450.1 or WP_093346371.1 or WP_093349642.1 or WP_093356108.1

17. 3-hydroxyacyl-CoA dehydratase (3-hydroxyhexadecanoyl-CoA), EC 4.2.1.74
   (S)-3-Hydroxyhexadecanoyl-CoA <-> H2O + Trans-Hexadec-2-enoyl-CoA  (cytosol)
   Genes: WP_093336311.1 or WP_093340277.1 or WP_093341379.1 or WP_093344215.1 or WP_093345443.1 or WP_093345470.1 or WP_093345502.1 or WP_093353269.1

18. Acetyl-CoA C-acetyltransferase, EC 2.3.1.9
   2 Acetyl-CoA <-> Acetoacetyl-CoA + Coenzyme A  (cytosol)
   Genes: WP_093336921.1 or WP_093339242.1 or WP_093340458.1 or WP_093344221.1 or WP_093345200.1 or WP_093345573.1 or WP_093348127.1 or WP_093350594.1

19. 3-hydroxyacyl-CoA dehydrogenase (acetoacetyl-CoA), EC 1.1.1.35
   Acetoacetyl-CoA + H+ + Nicotinamide adenine dinucleotide - reduced <-> (S)-3-Hydroxybutanoyl-CoA + Nicotinamide adenine dinucleotide  (cytosol)
   Genes: WP_093340277.1 or WP_093345092.1 or WP_093345596.1

20. 3-hydroxyacyl-CoA dehydrogenase (acetoacetyl-CoA), EC 1.1.1.35
   (S)-3-Hydroxybutanoyl-CoA + Nicotinamide adenine dinucleotide -> Acetoacetyl-CoA + H+ + Nicotinamide adenine dinucleotide - reduced  (cytosol)
   Genes: WP_093336918.1 or WP_093340277.1

21. 3-ketoacyl-CoA thiolase, EC 2.3.1.9
   Acetoacetyl-CoA + Coenzyme A -> 2 Acetyl-CoA  (cytosol)
   Genes: WP_093336921.1 or WP_093339242.1 or WP_093340458.1 or WP_093350594.1

22. Acetyl-CoA C-acyltransferase (butanoyl-CoA) (r), EC 2.3.1.9
   Acetyl-CoA + Butanoyl-CoA <-> 3-Oxohexanoyl-CoA + Coenzyme A  (cytosol)
   Genes: WP_093336921.1 or WP_093339242.1 or WP_093340458.1 or WP_093345200.1 or WP_093348127.1 or WP_093350594.1

23. 3-hydroxyacyl-CoA dehydrogenase (3-oxohexanoyl-CoA), EC 1.1.1.35
   3-Oxohexanoyl-CoA + H+ + Nicotinamide adenine dinucleotide - reduced <-> (S)-3-Hydroxyhexanoyl-CoA + Nicotinamide adenine dinucleotide  (cytosol)
   Genes: WP_093340277.1 or WP_093345092.1 or WP_093345596.1

24. 3-hydroxyacyl-CoA dehydrogenase (3-oxohexanoyl-CoA), EC 1.1.1.35
   (S)-3-Hydroxyhexanoyl-CoA + Nicotinamide adenine dinucleotide -> 3-Oxohexanoyl-CoA + H+ + Nicotinamide adenine dinucleotide - reduced  (cytosol)
   Genes: WP_093336918.1 or WP_093340277.1

25. Acetyl-CoA C-acyltransferase (hexanoyl-CoA) (r), EC 2.3.1.9
   Acetyl-CoA + Hexanoyl-CoA (n-C6:0CoA) <-> 3-Oxooctanoyl-CoA + Coenzyme A  (cytosol)
   Genes: WP_093336921.1 or WP_093339242.1 or WP_093340458.1 or WP_093345200.1 or WP_093350594.1

26. 3-hydroxyacyl-CoA dehydrogenase (3-oxooctanoyl-CoA), EC 1.1.1.35
   3-Oxooctanoyl-CoA + H+ + Nicotinamide adenine dinucleotide - reduced <-> (S)-3-Hydroxyoctanoyl-CoA + Nicotinamide adenine dinucleotide  (cytosol)
   Genes: WP_093340277.1 or WP_093345092.1 or WP_093345596.1

27. 3-hydroxyacyl-CoA dehydrogenase (3-oxooctanoyl-CoA), EC 1.1.1.35
   (S)-3-Hydroxyoctanoyl-CoA + Nicotinamide adenine dinucleotide -> 3-Oxooctanoyl-CoA + H+ + Nicotinamide adenine dinucleotide - reduced  (cytosol)
   Genes: WP_093336918.1 or WP_093340277.1

28. Acetyl-CoA C-acyltransferase (octanoyl-CoA) (r), EC 2.3.1.9
   Acetyl-CoA + Octanoyl-CoA (n-C8:0CoA) <-> 3-Oxodecanoyl-CoA + Coenzyme A  (cytosol)
   Genes: WP_093336921.1 or WP_093339242.1 or WP_093340458.1 or WP_093345200.1 or WP_093350594.1

29. 3-hydroxyacyl-CoA dehydrogenase (3-oxodecanoyl-CoA), EC 1.1.1.35
   3-Oxodecanoyl-CoA + H+ + Nicotinamide adenine dinucleotide - reduced <-> (S)-3-Hydroxydecanoyl-CoA + Nicotinamide adenine dinucleotide  (cytosol)
   Genes: WP_093340277.1 or WP_093345092.1 or WP_093345596.1

30. 3-hydroxyacyl-CoA dehydratase (3-hydroxydecanoyl-CoA), EC 4.2.1.74
   (S)-3-Hydroxydecanoyl-CoA <-> Trans-Dec-2-enoyl-CoA + H2O  (cytosol)
   Genes: WP_093336311.1 or WP_093340277.1 or WP_093341379.1 or WP_093344215.1 or WP_093345443.1 or WP_093345470.1 or WP_093345502.1 or WP_093353269.1

31. Acyl-CoA dehydrogenase (decanoyl-CoA), EC 1.3.99.3
   Decanoyl-CoA (n-C10:0CoA) + Flavin adenine dinucleotide oxidized <-> Trans-Dec-2-enoyl-CoA + Flavin adenine dinucleotide reduced  (cytosol)
   Genes: WP_093338833.1 or WP_093341732.1 or WP_093342954.1 or WP_093343083.1 or WP_093345450.1 or WP_093346371.1 or WP_093349642.1 or WP_093356108.1

32. 3-hydroxyacyl-CoA dehydrogenase (3-oxodecanoyl-CoA), EC 1.1.1.35
   (S)-3-Hydroxydecanoyl-CoA + Nicotinamide adenine dinucleotide -> 3-Oxodecanoyl-CoA + H+ + Nicotinamide adenine dinucleotide - reduced  (cytosol)
   Genes: WP_093336918.1 or WP_093340277.1

33. Acetyl-CoA C-acyltransferase (dodecanoyl-CoA) (r), EC 2.3.1.9
   Acetyl-CoA + Dodecanoyl-CoA (n-C12:0CoA) <-> 3-Oxotetradecanoyl-CoA + Coenzyme A  (cytosol)
   Genes: WP_093336921.1 or WP_093339242.1 or WP_093340458.1 or WP_093345200.1 or WP_093350594.1

34. 3-hydroxyacyl-CoA dehydrogenase (3-oxotetradecanoyl-CoA), EC 1.1.1.35
   3-Oxotetradecanoyl-CoA + H+ + Nicotinamide adenine dinucleotide - reduced <-> (S)-3-Hydroxytetradecanoyl-CoA + Nicotinamide adenine dinucleotide  (cytosol)
   Genes: WP_093340277.1 or WP_093345092.1 or WP_093345596.1

35. 3-hydroxyacyl-CoA dehydrogenase (3-oxotetradecanoyl-CoA), EC 1.1.1.35
   (S)-3-Hydroxytetradecanoyl-CoA + Nicotinamide adenine dinucleotide -> 3-Oxotetradecanoyl-CoA + H+ + Nicotinamide adenine dinucleotide - reduced  (cytosol)
   Genes: WP_093336918.1 or WP_093340277.1

36. Acetyl-CoA C-acyltransferase (tetradecanoyl-CoA) (r), EC 2.3.1.9
   Acetyl-CoA + Tetradecanoyl-CoA (n-C14:0CoA) <-> 3-Oxohexadecanoyl-CoA + Coenzyme A  (cytosol)
   Genes: WP_093336921.1 or WP_093339242.1 or WP_093340458.1 or WP_093345200.1 or WP_093350594.1

37. 3-hydroxyacyl-CoA dehydrogenase (3-oxohexadecanoyl-CoA), EC 1.1.1.35
   3-Oxohexadecanoyl-CoA + H+ + Nicotinamide adenine dinucleotide - reduced <-> (S)-3-Hydroxyhexadecanoyl-CoA + Nicotinamide adenine dinucleotide  (cytosol)
   Genes: WP_093340277.1 or WP_093345092.1 or WP_093345596.1

38. 3-hydroxyacyl-CoA dehydrogenase (3-oxohexadecanoyl-CoA), EC 1.1.1.35
   (S)-3-Hydroxyhexadecanoyl-CoA + Nicotinamide adenine dinucleotide -> 3-Oxohexadecanoyl-CoA + H+ + Nicotinamide adenine dinucleotide - reduced  (cytosol)
   Genes: WP_093336918.1 or WP_093340277.1

39. Acetyl-CoA acyltransferase (hexadecanoyl-CoA), (r)
   3-Oxooctadecanoyl-CoA + Coenzyme A <-> Acetyl-CoA + Palmitoyl-CoA (n-C16:0CoA)  (cytosol)
   Genes: WP_093336921.1 or WP_093339242.1 or WP_093340458.1 or WP_093345200.1 or WP_093350594.1

40. Acetyl-CoA carboxylase, EC 6.4.1.2
   Acetyl-CoA + ATP + Bicarbonate -> ADP + H+ + Malonyl-CoA + Phosphate  (cytosol)
   Genes: WP_093340679.1 and WP_093348485.1

41. Malonyl-CoA-ACP transacylase, EC 2.3.1.86
   Acyl carrier protein + Malonyl-CoA <-> Coenzyme A + Malonyl-[acyl-carrier protein]  (cytosol)
   Genes: WP_093337396.1

42. Beta-ketoacyl-ACP synthase, EC 2.3.1.86
   Acetyl-ACP + H+ + Malonyl-[acyl-carrier protein] -> Acyl carrier protein + Acetoacetyl-ACP + CO2  (cytosol)
   Genes: WP_093337570.1

43. Acetyl-CoA ACP transacylase, EC 2.3.1.86
   Acyl carrier protein + Acetyl-CoA <-> Acetyl-ACP + Coenzyme A  (cytosol)
   Genes: WP_093337570.1 or WP_093340443.1

44. Beta-ketoacyl-ACP synthase (2), EC 2.3.1.180
   Acetyl-CoA + H+ + Malonyl-[acyl-carrier protein] -> Acetoacetyl-ACP + CO2 + Coenzyme A  (cytosol)
   Genes: WP_093337570.1 or WP_093340443.1

45. Malonyl-ACP decarboxylase, EC 4.1.1.87
   H+ + Malonyl-[acyl-carrier protein] -> Acetyl-ACP + CO2  (cytosol)
   Genes: WP_093337570.1

46. Acetyl-CoA C-acyltransferase (decanoyl-CoA) (r), EC 2.3.1.9
   3-Oxododecanoyl-CoA + Coenzyme A -> Acetyl-CoA + Decanoyl-CoA (n-C10:0CoA)  (cytosol)
   Genes: WP_093336921.1 or WP_093339242.1 or WP_093340458.1 or WP_093345200.1 or WP_093350594.1

47. 3-hydroxyacyl-CoA dehydrogenase (3-oxododecanoyl-CoA), EC 1.1.1.35
   3-Oxododecanoyl-CoA + H+ + Nicotinamide adenine dinucleotide - reduced <-> (S)-3-Hydroxydodecanoyl-CoA + Nicotinamide adenine dinucleotide  (cytosol)
   Genes: WP_093340277.1 or WP_093345092.1 or WP_093345596.1

48. 3-hydroxyacyl-CoA dehydrogenase (3-oxododecanoyl-CoA), EC 1.1.1.35
   (S)-3-Hydroxydodecanoyl-CoA + Nicotinamide adenine dinucleotide -> 3-Oxododecanoyl-CoA + H+ + Nicotinamide adenine dinucleotide - reduced  (cytosol)
   Genes: WP_093336918.1 or WP_093340277.1

49. 3-hydroxyacyl-CoA dehydrogenase (3-oxooctadecanoyl-CoA), peroxisomal, EC 1.1.1.35
   3-Oxooctadecanoyl-CoA + H+ + Nicotinamide adenine dinucleotide - reduced <-> (S)-3-Hydroxyoctadecanoyl-CoA + Nicotinamide adenine dinucleotide  (cytosol)
   Genes: WP_093340277.1 or WP_093345092.1 or WP_093345596.1

50. 3-hydroxyacyl-CoA dehydrogenase (3-oxooctadecanoyl-CoA), EC 1.1.1.35
   (S)-3-Hydroxyoctadecanoyl-CoA + Nicotinamide adenine dinucleotide -> 3-Oxooctadecanoyl-CoA + H+ + Nicotinamide adenine dinucleotide - reduced  (cytosol)
   Genes: WP_093340277.1

Genes: WP_093336921.1, WP_093339242.1, WP_093340458.1, WP_093344221.1, WP_093345200.1, WP_093345573.1, WP_093348127.1, WP_093350594.1, WP_093340679.1, WP_093348485.1, WP_093338833.1, WP_093341732.1, WP_093342954.1, WP_093343083.1, WP_093345450.1, WP_093346371.1, WP_093349642.1, WP_093356108.1, WP_093337570.1, WP_093340443.1, WP_093336311.1, WP_093341379.1, WP_093344215.1, WP_093345443.1, WP_093345470.1, WP_093345502.1, WP_093353269.1, WP_093340277.1, WP_093345092.1, WP_093345596.1, WP_093336918.1, WP_093337396.1